Organism: Aquimarina spongiae. Proteins placed by automatic annotation (unreviewed entries).

Sub-pathway: L-valine from pyruvate
Step 1 of 4: acetolactate synthase (EC 2.2.1.6). Genes: SAMN04488508_105169 (A0A1M6GAN7), SAMN04488508_105170 (A0A1M6GB10)
  2 pyruvate + H(+) = (2S)-2-acetolactate + CO2 [RHEA:25249]
Step 2 of 4: ketol-acid reductoisomerase (NADP(+)) (EC 1.1.1.86); ketol-acid reductoisomerase [NAD(P)(+)] (EC 1.1.1.383). Genes: ilvC (SAMN04488508_105171, A0A1M6GB09)
  (2R)-2,3-dihydroxy-3-methylbutanoate + NADP(+) = (2S)-2-acetolactate + NADPH + H(+) [RHEA:22068]
  (2R,3R)-2,3-dihydroxy-3-methylpentanoate + NADP(+) = (S)-2-ethyl-2-hydroxy-3-oxobutanoate + NADPH + H(+) [RHEA:13493]
Step 3 of 4: dihydroxy-acid dehydratase (EC 4.2.1.9). Genes: ilvD (SAMN04488508_105168, A0A1M6GAY1)
  (2R,3R)-2,3-dihydroxy-3-methylpentanoate = (S)-3-methyl-2-oxopentanoate + H2O [RHEA:27694]
  (2R)-2,3-dihydroxy-3-methylbutanoate = 3-methyl-2-oxobutanoate + H2O [RHEA:24809]
Step 4 of 4: branched-chain-amino-acid transaminase (EC 2.6.1.42). Genes: SAMN04488508_10851 (A0A1M6IT27)
  L-isoleucine + 2-oxoglutarate = (S)-3-methyl-2-oxopentanoate + L-glutamate [RHEA:24801]
  L-leucine + 2-oxoglutarate = 4-methyl-2-oxopentanoate + L-glutamate [RHEA:18321]
  L-valine + 2-oxoglutarate = 3-methyl-2-oxobutanoate + L-glutamate [RHEA:24813]
Step 4 of 4: branched-chain-amino-acid transaminase (EC 2.6.1.42). Genes: SAMN04488508_110162 (A0A1M6KAC7)
  L-valine + 2-oxoglutarate = 3-methyl-2-oxobutanoate + L-glutamate [RHEA:24813]
  L-leucine + 2-oxoglutarate = 4-methyl-2-oxopentanoate + L-glutamate [RHEA:18321]
  L-isoleucine + 2-oxoglutarate = (S)-3-methyl-2-oxopentanoate + L-glutamate [RHEA:24801]

Pathway: L-valine biosynthesis (amino-acid biosynthesis) in Aquimarina spongiae.
